A KEGG organism pathway
Organism: Agromyces marinus (Prokaryotes > Bacteria > Actinomycetota > Agromyces)
Projected from a reference pathway through KEGG orthologs, so not all of it need apply to this organism.
Only part of this genome's gene assignments is listed here.

## Reaction sequence 1 (genes listed for only part of it)
1. Phosphoenolpyruvate + D-Erythrose 4-phosphate => 2-Dehydro-3-deoxy-D-arabino-heptonate 7-phosphate. Phosphoenolpyruvate + D-Erythrose 4-phosphate + H2O <=> 2-Dehydro-3-deoxy-D-arabino-heptonate 7-phosphate + Orthophosphate (R01826, EC 2.5.1.54). Catalysed by 3-deoxy-7-phosphoheptulonate synthase: aroH (DSM26151_12920).
2. 2-Dehydro-3-deoxy-D-arabino-heptonate 7-phosphate => 3-Dehydroquinate. 2-Dehydro-3-deoxy-D-arabino-heptonate 7-phosphate <=> 3-Dehydroquinate + Orthophosphate (R03083, EC 4.2.3.4). Catalysed by 3-dehydroquinate synthase: aroB (DSM26151_16330).
3. 3-Dehydroquinate <=> 3-Dehydroshikimate. 3-Dehydroquinate <=> 3-Dehydroshikimate + H2O (R03084, EC 4.2.1.10). Catalysed by 3-dehydroquinate dehydratase II: yqhS (DSM26151_16320).
4. 3-Dehydroshikimate <=> Shikimate. Reaction R02413.
5. Shikimate => Shikimate 3-phosphate. ATP + Shikimate <=> ADP + Shikimate 3-phosphate (R02412, EC 2.7.1.71). Catalysed by shikimate kinase: aroK (DSM26151_16340).
6. Shikimate 3-phosphate <=> 5-O-(1-Carboxyvinyl)-3-phosphoshikimate. Phosphoenolpyruvate + Shikimate 3-phosphate <=> Orthophosphate + 5-O-(1-Carboxyvinyl)-3-phosphoshikimate (R03460, EC 2.5.1.19). Catalysed by 3-phosphoshikimate 1-carboxyvinyltransferase: aroA (DSM26151_09630).
7. 5-O-(1-Carboxyvinyl)-3-phosphoshikimate => Chorismate. 5-O-(1-Carboxyvinyl)-3-phosphoshikimate <=> Chorismate + Orthophosphate (R01714, EC 4.2.3.5). Catalysed by chorismate synthase: aroC (DSM26151_16350).

## Reaction sequence 2
1. Chorismate => Anthranilate. Chorismate + Ammonia <=> Anthranilate + Pyruvate + H2O (R00985, EC 4.1.3.27). Catalysed by anthranilate synthase component I: trpE (DSM26151_16070). Alternatively: Chorismate + L-Glutamine <=> Anthranilate + Pyruvate + L-Glutamate (R00986, EC 4.1.3.27). Catalysed by anthranilate synthase component I: trpE.
2. Anthranilate <=> N-(5-Phospho-D-ribosyl)anthranilate. N-(5-Phospho-D-ribosyl)anthranilate + Diphosphate <=> Anthranilate + 5-Phospho-alpha-D-ribose 1-diphosphate (R01073, EC 2.4.2.18). Catalysed by anthranilate phosphoribosyltransferase: trpD (DSM26151_14480).
3. N-(5-Phospho-D-ribosyl)anthranilate <=> 1-(2-Carboxyphenylamino)-1-deoxy-D-ribulose 5-phosphate (R03509, EC 5.3.1.24). Catalysed by phosphoribosyl isomerase A: hisA (DSM26151_12030).
4. 1-(2-Carboxyphenylamino)-1-deoxy-D-ribulose 5-phosphate <=> Indoleglycerol phosphate. 1-(2-Carboxyphenylamino)-1-deoxy-D-ribulose 5-phosphate <=> Indoleglycerol phosphate + CO2 + H2O (R03508, EC 4.1.1.48). Catalysed by indole-3-glycerol phosphate synthase: trpC (DSM26151_16040).
5. Indoleglycerol phosphate <=> L-Tryptophan. L-Serine + Indoleglycerol phosphate <=> L-Tryptophan + D-Glyceraldehyde 3-phosphate + H2O (R02722, EC 4.2.1.20). Catalysed by tryptophan synthase alpha chain: trpA (DSM26151_16020); tryptophan synthase beta chain: trpB (DSM26151_16030).

## Reaction sequence 3
1. Chorismate <=> Prephenate (R01715, EC 5.4.99.5). Catalysed by chorismate mutase: DSM26151_27270.
2. Prephenate => Phenylpyruvate. Prephenate <=> Phenylpyruvate + H2O + CO2 (R01373, EC 4.2.1.51). Catalysed by prephenate dehydratase: pheA (DSM26151_02660).
3. Phenylpyruvate <=> L-Phenylalanine. L-Phenylalanine + 2-Oxoglutarate <=> Phenylpyruvate + L-Glutamate (R00694, EC 2.6.1.1, 2.6.1.9). Catalysed by aspartate aminotransferase: aspC1 (DSM26151_04500); histidinol-phosphate aminotransferase: hisC (DSM26151_12000), pat (DSM26151_29870).

## Reaction sequence 4
1. Chorismate <=> Prephenate. Reaction R01715 (DSM26151_27270), as in step 1 of reaction sequence 3.
2. Prephenate <=> 3-(4-Hydroxyphenyl)pyruvate. Prephenate + NAD+ <=> 3-(4-Hydroxyphenyl)pyruvate + CO2 + NADH + H+ (R01728, EC 1.3.1.12). Catalysed by prephenate dehydrogenase: DSM26151_12470.
3. 3-(4-Hydroxyphenyl)pyruvate <=> L-Tyrosine. L-Tyrosine + 2-Oxoglutarate <=> 3-(4-Hydroxyphenyl)pyruvate + L-Glutamate (R00734, EC 2.6.1.1, 2.6.1.9). Catalysed by aspartate aminotransferase: aspC1; histidinol-phosphate aminotransferase: hisC, pat.

## Further reactions
  L-Arogenate => L-Phenylalanine. L-Arogenate <=> L-Phenylalanine + H2O + CO2 (R00691, EC 4.2.1.51). Catalysed by prephenate dehydratase: pheA.
  Indoleglycerol phosphate <=> Indole. Indoleglycerol phosphate <=> Indole + D-Glyceraldehyde 3-phosphate (R02340, EC 4.2.1.20). Catalysed by tryptophan synthase alpha chain: trpA; tryptophan synthase beta chain: trpB.
  Indole => L-Tryptophan. L-Serine + Indole <=> L-Tryptophan + H2O (R00674, EC 4.2.1.20). Catalysed by tryptophan synthase alpha chain: trpA; tryptophan synthase beta chain: trpB.

Name of this pathway: Phenylalanine, tyrosine and tryptophan biosynthesis - Agromyces marinus
KEGG pathway amau00400
Class: Metabolism > Amino acid metabolism
